Pathway: Tryptophan metabolism - Kitasatospora hibisci
KEGG pathway knb00380
Organism: Kitasatospora hibisci (Prokaryotes > Bacteria > Actinomycetota > Kitasatospora)
The steps and any description are KEGG's general ones. This genome's genes are matched to them by orthology.
Only part of this genome's gene assignments is listed here.
Class: Metabolism > Amino acid metabolism

## Reactions
  3-Hydroxyanthranilate => Cinnavalininate. 2 3-Hydroxyanthranilate + 4 Oxygen <=> Cinnavalininate + 2 Superoxide + 2 Hydrogen peroxide + 2 H+ (R02670, EC 1.11.1.21). Catalysed by catalase-peroxidase: katG (ACF9IK_31630).
  Indole-3-acetaldehyde => Indole-3-acetate. Indole-3-acetaldehyde + NAD+ + H2O <=> Indole-3-acetate + NADH + H+ (R02678, EC 1.2.1.3). Catalysed by aldehyde dehydrogenase (NAD+): ACF9IK_26520.
  (Indol-3-yl)acetamide => Indole-3-acetate. (Indol-3-yl)acetamide + H2O <=> Indole-3-acetate + Ammonia (R03096, EC 3.5.1.4). Catalysed by amidase: ACF9IK_03060, ACF9IK_35720.
  3-Indoleacetonitrile => Indole-3-acetate. 3-Indoleacetonitrile + 2 H2O <=> Indole-3-acetate + Ammonia (R03093, EC 3.5.5.1). Catalysed by nitrilase: ACF9IK_32100.
  2-Oxoadipate => Glutaryl-CoA. 2-Oxoadipate + CoA + NAD+ <=> Glutaryl-CoA + CO2 + NADH + H+ (R01933, EC 1.2.1.-). Catalysed by dihydrolipoyl dehydrogenase: lpdA (ACF9IK_25760), lpdA (ACF9IK_34325).
  5-Hydroxyindoleacetaldehyde => 5-Hydroxyindoleacetate. 5-Hydroxyindoleacetaldehyde + NAD+ + H2O <=> 5-Hydroxyindoleacetate + H+ + NADH (R04903, EC 1.2.1.3). Catalysed by aldehyde dehydrogenase (NAD+): ACF9IK_26520.
